# Nucleotide metabolism > deoxynucleotides > salvage pathway

Organism: Chenopodium quinoa
Source: MapMan bin assignment (PLAZA 5.0)

Nucleotide metabolism > deoxynucleotides > salvage pathway > thymidine kinase (TK1) (4):
- AUR62012819
- AUR62015071
- AUR62021835
- LOC110701904 (thymidine kinase a-like)

Nucleotide metabolism > deoxynucleotides > salvage pathway > multisubstrate deoxyribonucleoside kinase (TK2) (2):
- LOC110714621 (uncharacterized LOC110714621)
- LOC110725210 (uncharacterized LOC110725210)

Nucleotide metabolism > deoxynucleotides > salvage pathway > thymidylate kinase (17):
LOC110702020 AUR62034396 AUR62042988 AUR62043688 AUR62025775 AUR62007665 AUR62036945 AUR62041023 AUR62033715 AUR62012113 AUR62042316 AUR62040722 AUR62020308 AUR62003275 AUR62040396 AUR62022230 AUR62012870

Nucleotide metabolism > deoxynucleotides > salvage pathway > nucleoside diphosphate kinase (7):
- AUR62001287
- AUR62010846
- AUR62019845
- LOC110720496 (nucleoside diphosphate kinase 1-like)
- LOC110721543 (nucleoside diphosphate kinase 1)
- LOC110721544 (nucleoside diphosphate kinase 1)
- LOC110726803 (nucleoside diphosphate kinase 2, chloroplastic)

Identifier: 6.3.2
Parent bin: Nucleotide metabolism > deoxynucleotides
Child terms with annotated genes: Nucleotide metabolism > deoxynucleotides > salvage pathway > thymidine kinase (TK1) (4); Nucleotide metabolism > deoxynucleotides > salvage pathway > multisubstrate deoxyribonucleoside kinase (TK2) (2); Nucleotide metabolism > deoxynucleotides > salvage pathway > thymidylate kinase (17); Nucleotide metabolism > deoxynucleotides > salvage pathway > nucleoside diphosphate kinase (7)
